Organism: Sisymbrium irio
Source: PlantRegMap
Method: promoter scan with the factor's binding motif, no further support

Genes with the motif in their promoter (406):
676695560, 676695770, 676695864, 676696056, 676696116, 676696196, 676696382, 676696522, 676696904, 676697026, 676697236, 676697930, 676698068, 676698078, 676698192, 676698250, 676698282, 676698366, 676698450, 676698532, 676698584, 676698926, 676698938, 676699554, 676699594,
676699606, 676699650, 676699900, 676700004, 676700244, 676700400, 676700436, 676700460, 676700824, 676700942, 676701026, 676701088, 676701150, 676701250, 676701356, 676701970, 676702032, 676702118, 676702522, 676702708, 676702736, 676702888, 676703044, 676703096, 676703118,
676703120, 676703190, 676703284, 676703386, 676703410, 676703428, 676703766, 676704038, 676704080, 676704142, 676704386, 676704390, 676704620, 676704928, 676705116, 676705330, 676705466, 676705492, 676705504, 676705558, 676705600, 676705702, 676705992, 676706032, 676706120,
676706222, 676706650, 676707032, 676707096, 676707392, 676707548, 676707814, 676707974, 676708244, 676708412, 676708604, 676709096, 676709630, 676710160, 676710220, 676710534, 676711600, 676711780, 676711824, 676712004, 676712110, 676712940, 676713406, 676713462, 676713468,
676714012, 676714606, 676715248, 676715466, 676715688, 676715802, 676715934, 676716106, 676716108, 676716324, 676716788, 676717038, 676717202, 676717660, 676717668, 676719454, 676719556, 676720030, 676720108, 676720248, 676720396, 676721756, 676721832, 676721876, 676721968,
676722736, 676722810, 676722830, 676722852, 676722942, 676723020, 676723022, 676723474, 676723490, 676723814, 676723926, 676724400, 676724814, 676725090, 676726132, 676726398, 676726924, 676727078, 676727628, 676727804, 676727982, 676728226, 676729284, 676729388, 676729390,
676729578, 676730608, 676731410, 676731912, 676732080, 676732494, 676732952, 676733328, 676733826, 676734392, 676734422, 676734450, 676734452, 676734710, 676735344, 676735360, 676735922, 676735984, 676736034, 676736338, 676736690, 676736742, 676736822, 676736848, 676736976,
676737176, 676737604, 676737606, 676738064, 676738438, 676738468, 676738558, 676738560, 676738582, 676739024, 676739344, 676739866, 676740408, 676740454, 676740776, 676740988, 676742000, 676742110, 676742546, 676742574, 676742576, 676742580, 676743250, 676743252, 676744048,
676744418, 676744890, 676744970, 676745310, 676745390, 676745470, 676745608, 676745792, 676745942, 676745944, 676746296, 676746628, 676746650, 676746866, 676747314, 676747778, 676747902, 676748044, 676748058, 676748060, 676749222, 676749444, 676750380, 676750796, 676750860,
676751012, 676751098, 676751472, 676751716, 676751828, 676751856, 676752772, 676753048, 676753056, 676753160, 676753326, 676754348, 676754640, 676755092, 676755124, 676755796, 676756154, 676756166, 676756224, 676756306, 676756470, 676756674, 676756916, 676757208, 676757522,
676757604, 676757610, 676757834, 676757968, 676757994, 676758194, 676758334, 676759100, 676760116, 676760270, 676761074, 676761268, 676761596, 676761760, 676762866, 676762952, 676763090, 676763150, 676763182, 676763460, 676763616, 676763828, 676763878, 676764082, 676764140,
676764238, 676765016, 676765468, 676765672, 676765990, 676766000, 676766516, 676767080, 676767094, 676767100, 676767378, 676767884, 676767994, 676768208, 676768484, 676768762, 676768850, 676769060, 676769122, 676769398, 676770304, 676770370, 676770522, 676770684, 676770938,
676770998, 676771428, 676771434, 676771628, 676771630, 676771918, 676772046, 676772114, 676772280, 676772388, 676772458, 676772576, 676772844, 676773338, 676773578, 676773580, 676773814, 676774016, 676774246, 676774428, 676774466, 676775052, 676775176, 676775658, 676775738,
676776300, 676776364, 676776390, 676776456, 676776468, 676776470, 676776496, 676777048, 676777156, 676777322, 676777678, 676777724, 676778178, 676778604, 676778684, 676778706, 676779162, 676779342, 676779724, 676779810, 676779820, 676779946, 676779960, 676780378, 676780452,
676781096, 676781098, 676781290, 676782556, 676782814, 676783026, 676783284, 676783338, 676783374, 676783514, 676783856, 676785124, 676785228, 676785834, 676786012, 676786436, 676786458, 676786564, 676786696, 676786816, 676787000, 676787184, 676787416, 676787440, 676788266,
676788292, 676788320, 676788370, 676788372, 676788736, 676788806, 676789422, 676790308, 676790452, 676790612, 676790654, 676790976, 676791114, 676791132, 676791300, 676791312, 676791334, 676791696, 676792278, 676792342, 676792360, 676792694, 676793104, 676793252, 676793318,
676793706, 676793708, 676793854, 676794450, 676794508, 676794710

Regulon: 676760650 targets
